Mismatch repair - Frigidibacter mobilis
KEGG pathway daa03430
Organism: Frigidibacter mobilis (Prokaryotes > Bacteria > Alphaproteobacteria > Frigidibacter)
Projected from a reference pathway through KEGG orthologs, so not all of it need apply to this organism.
Class: Genetic Information Processing > Replication and repair

[Genes]
  AKL17_4550: DNA mismatch repair protein MutS [K03555]
  AKL17_4183: DNA mismatch repair protein MutL [K03572]
  AKL17_2840: UvrD/REP helicase [K03657; EC 5.6.2.4]
  AKL17_2725: exodeoxyribonuclease VII large subunit [K03601; EC 3.1.11.6]
  AKL17_4268: exodeoxyribonuclease 7 small subunit [K03602; EC 3.1.11.6]
  AKL17_2754: single-stranded-DNA-specific exonuclease RecJ [K07462; EC 3.1.-.-]
  AKL17_1p0089: single-stranded DNA-binding protein [K03111]
  AKL17_4034: single-stranded DNA-binding protein [K03111]
  AKL17_2471: single stranded DNA-binding protein [K03111]
  AKL17_0645: DNA polymerase III subunit alpha [K02337; EC 2.7.7.7]
  AKL17_0810: DNA polymerase III subunit beta [K02338; EC 2.7.7.7]
  AKL17_4727: DNA polymerase III subunits gamma and tau [K02343; EC 2.7.7.7]
  AKL17_4636: DNA polymerase II [K02340; EC 2.7.7.7]
  AKL17_2670: DNA polymerase III subunit delta' [K02341; EC 2.7.7.7]
  AKL17_0312: putative exonuclease [K02342; EC 2.7.7.7]
  AKL17_4531: DNA polymerase III subunit epsilon [K02342; EC 2.7.7.7]
  AKL17_1718: DNA polymerase III subunit chi [K02339; EC 2.7.7.7]
  AKL17_1960: DNA ligase [K01972; EC 6.5.1.2]
  AKL17_3018: DNA adenine methylase Dam [K06223; EC 2.1.1.72]
